Organism: Spirodela polyrhiza
Source: MapMan bin assignment (MapMan store resource 545)

Genes assigned to this bin (1):
- spipo7g0023000

MapMan bin: Cellular respiration > oxidative phosphorylation > alternative NAD(P)H dehydrogenase activities > type-II NAD(P)H dehydrogenase activities > NAD(P)H dehydrogenase (NDC)
Identifier: 2.4.2.1.3
Parent bin: Cellular respiration > oxidative phosphorylation > alternative NAD(P)H dehydrogenase activities > type-II NAD(P)H dehydrogenase activities
